Non-homologous end-joining - Streptomyces rectiverticillatus
KEGG pathway srk03450
Organism: Streptomyces rectiverticillatus (Prokaryotes > Bacteria > Actinomycetota > Streptomyces)
Genes are placed on KEGG's reference pathway by orthology. The organism may not use every step.
Class: Genetic Information Processing > Replication and repair

Genes:
- FGW37_04565: Ku protein [K10979]
- FGW37_04555: ATP-dependent DNA ligase [K01971; EC 6.5.1.1]
- FGW37_04560: ATP-dependent DNA ligase [K01971; EC 6.5.1.1]
- FGW37_32370: ATP-dependent DNA ligase [K01971; EC 6.5.1.1]
